Carbohydrate metabolism > starch metabolism > degradation > hydrolysis and phosphorolysis > amylase activities > alpha amylase
Dioscorea dumetorum, MapMan bin assignment (PLAZA 5.0)

Identifier: 3.2.3.3.1.1
Parent bin: Carbohydrate metabolism > starch metabolism > degradation > hydrolysis and phosphorolysis > amylase activities

Genes assigned to this bin (10):
DDU012G0011, DDU065G0001, DDU095G0005, DDU225G0018, DDU314G0144, DDU421G0116, DDU421G0160, DDU482G0065, DDU482G0133, DDU565G0344
